Thhalv10015354m.g targets (part 1 of 2)
Eutrema salsugineum, PlantRegMap

Method: promoter motif matches that lie in conserved elements or pass the FunTFBS conservation filter

Targets with a functional binding site (FunTFBS) (568):
Thhalv10000004m.g, Thhalv10000020m.g, Thhalv10000076m.g, Thhalv10000115m.g, Thhalv10000117m.g, Thhalv10000186m.g, Thhalv10000255m.g, Thhalv10000256m.g, Thhalv10000257m.g, Thhalv10000394m.g, Thhalv10000426m.g, Thhalv10000520m.g, Thhalv10000563m.g, Thhalv10000578m.g, Thhalv10000598m.g, Thhalv10000644m.g, Thhalv10000685m.g, Thhalv10000739m.g, Thhalv10000800m.g, Thhalv10000809m.g, Thhalv10000810m.g, Thhalv10000825m.g, Thhalv10000933m.g, Thhalv10000943m.g, Thhalv10001049m.g,
Thhalv10001155m.g, Thhalv10001236m.g, Thhalv10001441m.g, Thhalv10001449m.g, Thhalv10001457m.g, Thhalv10001518m.g, Thhalv10001555m.g, Thhalv10001605m.g, Thhalv10001694m.g, Thhalv10001719m.g, Thhalv10001791m.g, Thhalv10001913m.g, Thhalv10002020m.g, Thhalv10002185m.g, Thhalv10002320m.g, Thhalv10002412m.g, Thhalv10002425m.g, Thhalv10002432m.g, Thhalv10002492m.g, Thhalv10002520m.g, Thhalv10002573m.g, Thhalv10002585m.g, Thhalv10002666m.g, Thhalv10002777m.g, Thhalv10002872m.g,
Thhalv10002873m.g, Thhalv10003003m.g, Thhalv10003016m.g, Thhalv10003065m.g, Thhalv10003119m.g, Thhalv10003139m.g, Thhalv10003303m.g, Thhalv10003331m.g, Thhalv10003389m.g, Thhalv10003402m.g, Thhalv10003499m.g, Thhalv10003621m.g, Thhalv10003703m.g, Thhalv10003763m.g, Thhalv10003869m.g, Thhalv10003885m.g, Thhalv10003903m.g, Thhalv10003964m.g, Thhalv10003975m.g, Thhalv10003985m.g, Thhalv10004059m.g, Thhalv10004066m.g, Thhalv10004135m.g, Thhalv10004145m.g, Thhalv10004199m.g,
Thhalv10004329m.g, Thhalv10004409m.g, Thhalv10004418m.g, Thhalv10004430m.g, Thhalv10004604m.g, Thhalv10004663m.g, Thhalv10004705m.g, Thhalv10004730m.g, Thhalv10004744m.g, Thhalv10004746m.g, Thhalv10004778m.g, Thhalv10004847m.g, Thhalv10004953m.g, Thhalv10004963m.g, Thhalv10004969m.g, Thhalv10005043m.g, Thhalv10005094m.g, Thhalv10005131m.g, Thhalv10005136m.g, Thhalv10005158m.g, Thhalv10005159m.g, Thhalv10005195m.g, Thhalv10005244m.g, Thhalv10005347m.g, Thhalv10005399m.g,
Thhalv10005456m.g, Thhalv10005514m.g, Thhalv10005520m.g, Thhalv10005568m.g, Thhalv10005579m.g, Thhalv10005591m.g, Thhalv10005600m.g, Thhalv10005650m.g, Thhalv10005697m.g, Thhalv10005726m.g, Thhalv10005781m.g, Thhalv10005786m.g, Thhalv10005803m.g, Thhalv10005806m.g, Thhalv10005857m.g, Thhalv10005916m.g, Thhalv10005945m.g, Thhalv10005973m.g, Thhalv10006039m.g, Thhalv10006110m.g, Thhalv10006190m.g, Thhalv10006210m.g, Thhalv10006212m.g, Thhalv10006225m.g, Thhalv10006329m.g,
Thhalv10006510m.g, Thhalv10006639m.g, Thhalv10006647m.g, Thhalv10006820m.g, Thhalv10006821m.g, Thhalv10006824m.g, Thhalv10006838m.g, Thhalv10006869m.g, Thhalv10006918m.g, Thhalv10006929m.g, Thhalv10007001m.g, Thhalv10007026m.g, Thhalv10007132m.g, Thhalv10007234m.g, Thhalv10007239m.g, Thhalv10007248m.g, Thhalv10007256m.g, Thhalv10007299m.g, Thhalv10007347m.g, Thhalv10007383m.g, Thhalv10007609m.g, Thhalv10007661m.g, Thhalv10007721m.g, Thhalv10007761m.g, Thhalv10007825m.g,
Thhalv10007856m.g, Thhalv10007862m.g, Thhalv10007878m.g, Thhalv10007983m.g, Thhalv10007998m.g, Thhalv10008002m.g, Thhalv10008026m.g, Thhalv10008050m.g, Thhalv10008079m.g, Thhalv10008207m.g, Thhalv10008212m.g, Thhalv10008231m.g, Thhalv10008403m.g, Thhalv10008459m.g, Thhalv10008511m.g, Thhalv10008610m.g, Thhalv10008701m.g, Thhalv10008736m.g, Thhalv10008777m.g, Thhalv10008789m.g, Thhalv10008913m.g, Thhalv10008973m.g, Thhalv10009016m.g, Thhalv10009387m.g, Thhalv10009464m.g,
Thhalv10009493m.g, Thhalv10009499m.g, Thhalv10009561m.g, Thhalv10009590m.g, Thhalv10009600m.g, Thhalv10009601m.g, Thhalv10009636m.g, Thhalv10009738m.g, Thhalv10009883m.g, Thhalv10009934m.g, Thhalv10009992m.g, Thhalv10010073m.g, Thhalv10010078m.g, Thhalv10010123m.g, Thhalv10010248m.g, Thhalv10010274m.g, Thhalv10010294m.g, Thhalv10010355m.g, Thhalv10010380m.g, Thhalv10010424m.g, Thhalv10010429m.g, Thhalv10010502m.g, Thhalv10010533m.g, Thhalv10010593m.g, Thhalv10010594m.g,
Thhalv10010726m.g, Thhalv10010755m.g, Thhalv10010829m.g, Thhalv10010893m.g, Thhalv10010989m.g, Thhalv10011046m.g, Thhalv10011124m.g, Thhalv10011277m.g, Thhalv10011307m.g, Thhalv10011322m.g, Thhalv10011339m.g, Thhalv10011372m.g, Thhalv10011394m.g, Thhalv10011400m.g, Thhalv10011450m.g, Thhalv10011496m.g, Thhalv10011508m.g, Thhalv10011546m.g, Thhalv10011558m.g, Thhalv10011726m.g, Thhalv10011815m.g, Thhalv10011843m.g, Thhalv10011957m.g, Thhalv10012000m.g, Thhalv10012010m.g,
Thhalv10012050m.g, Thhalv10012062m.g, Thhalv10012184m.g, Thhalv10012185m.g, Thhalv10012222m.g, Thhalv10012318m.g, Thhalv10012420m.g, Thhalv10012428m.g, Thhalv10012547m.g, Thhalv10012565m.g, Thhalv10012579m.g, Thhalv10012647m.g, Thhalv10012679m.g, Thhalv10012717m.g, Thhalv10012759m.g, Thhalv10012800m.g, Thhalv10012936m.g, Thhalv10013019m.g, Thhalv10013131m.g, Thhalv10013146m.g, Thhalv10013164m.g, Thhalv10013215m.g, Thhalv10013242m.g, Thhalv10013287m.g, Thhalv10013297m.g,
Thhalv10013344m.g, Thhalv10013361m.g, Thhalv10013372m.g, Thhalv10013374m.g, Thhalv10013376m.g, Thhalv10013525m.g, Thhalv10013601m.g, Thhalv10013675m.g, Thhalv10013741m.g, Thhalv10013772m.g, Thhalv10013798m.g, Thhalv10013804m.g, Thhalv10013890m.g, Thhalv10014003m.g, Thhalv10014031m.g, Thhalv10014173m.g, Thhalv10014190m.g, Thhalv10014202m.g, Thhalv10014207m.g, Thhalv10014256m.g, Thhalv10014464m.g, Thhalv10014500m.g, Thhalv10014524m.g, Thhalv10014619m.g, Thhalv10014652m.g,
Thhalv10014705m.g, Thhalv10014713m.g, Thhalv10014808m.g, Thhalv10014831m.g, Thhalv10014904m.g, Thhalv10015105m.g, Thhalv10015115m.g, Thhalv10015157m.g, Thhalv10015245m.g, Thhalv10015252m.g, Thhalv10015272m.g, Thhalv10015306m.g, Thhalv10015308m.g, Thhalv10015331m.g, Thhalv10015417m.g, Thhalv10015440m.g, Thhalv10015481m.g, Thhalv10015499m.g, Thhalv10015596m.g, Thhalv10015701m.g, Thhalv10015726m.g, Thhalv10015729m.g, Thhalv10015741m.g, Thhalv10015743m.g, Thhalv10015781m.g,
Thhalv10015791m.g, Thhalv10015796m.g, Thhalv10015841m.g, Thhalv10015889m.g, Thhalv10015911m.g, Thhalv10015973m.g, Thhalv10015974m.g, Thhalv10016015m.g, Thhalv10016074m.g, Thhalv10016126m.g, Thhalv10016155m.g, Thhalv10016216m.g, Thhalv10016252m.g, Thhalv10016327m.g, Thhalv10016344m.g, Thhalv10016385m.g, Thhalv10016459m.g, Thhalv10016460m.g, Thhalv10016497m.g, Thhalv10016498m.g, Thhalv10016514m.g, Thhalv10016540m.g, Thhalv10016551m.g, Thhalv10016713m.g, Thhalv10016723m.g,
Thhalv10016736m.g, Thhalv10016749m.g, Thhalv10016758m.g, Thhalv10016801m.g, Thhalv10016839m.g, Thhalv10016886m.g, Thhalv10016909m.g, Thhalv10016937m.g, Thhalv10016973m.g, Thhalv10017040m.g, Thhalv10017152m.g, Thhalv10017172m.g, Thhalv10017228m.g, Thhalv10017249m.g, Thhalv10017275m.g, Thhalv10017317m.g, Thhalv10017424m.g, Thhalv10017528m.g, Thhalv10017820m.g, Thhalv10017831m.g, Thhalv10017844m.g, Thhalv10017870m.g, Thhalv10017910m.g, Thhalv10018005m.g, Thhalv10018012m.g,
Thhalv10018099m.g, Thhalv10018153m.g, Thhalv10018220m.g, Thhalv10018250m.g, Thhalv10018271m.g, Thhalv10018313m.g, Thhalv10018322m.g, Thhalv10018396m.g, Thhalv10018466m.g, Thhalv10018482m.g, Thhalv10018536m.g, Thhalv10018551m.g, Thhalv10018602m.g, Thhalv10018691m.g, Thhalv10018720m.g, Thhalv10018760m.g, Thhalv10018796m.g, Thhalv10018833m.g, Thhalv10018922m.g, Thhalv10019085m.g, Thhalv10019160m.g, Thhalv10019187m.g, Thhalv10019192m.g, Thhalv10019224m.g, Thhalv10019374m.g,
Thhalv10019445m.g, Thhalv10019481m.g, Thhalv10019483m.g, Thhalv10019499m.g, Thhalv10019711m.g, Thhalv10019888m.g, Thhalv10019978m.g, Thhalv10020053m.g, Thhalv10020065m.g, Thhalv10020072m.g, Thhalv10020119m.g, Thhalv10020262m.g, Thhalv10020274m.g, Thhalv10020281m.g, Thhalv10020288m.g, Thhalv10020335m.g, Thhalv10020364m.g, Thhalv10020430m.g, Thhalv10020457m.g, Thhalv10020480m.g, Thhalv10020526m.g, Thhalv10020594m.g, Thhalv10020631m.g, Thhalv10020653m.g, Thhalv10020698m.g,
Thhalv10020785m.g, Thhalv10020804m.g, Thhalv10020858m.g, Thhalv10020890m.g, Thhalv10020893m.g, Thhalv10020899m.g, Thhalv10020910m.g, Thhalv10021115m.g, Thhalv10021133m.g, Thhalv10021159m.g, Thhalv10021239m.g, Thhalv10021393m.g, Thhalv10021407m.g, Thhalv10021424m.g, Thhalv10021454m.g, Thhalv10021526m.g, Thhalv10021554m.g, Thhalv10021576m.g, Thhalv10021645m.g, Thhalv10021680m.g, Thhalv10021689m.g, Thhalv10021780m.g, Thhalv10021842m.g, Thhalv10021847m.g, Thhalv10021902m.g,
Thhalv10021966m.g, Thhalv10022114m.g, Thhalv10022301m.g, Thhalv10022318m.g, Thhalv10022334m.g, Thhalv10022343m.g, Thhalv10022373m.g, Thhalv10022393m.g, Thhalv10022573m.g, Thhalv10022639m.g, Thhalv10022657m.g, Thhalv10022694m.g, Thhalv10022703m.g, Thhalv10022798m.g, Thhalv10022819m.g, Thhalv10022885m.g, Thhalv10023012m.g, Thhalv10023078m.g, Thhalv10023130m.g, Thhalv10023156m.g, Thhalv10023175m.g, Thhalv10023248m.g, Thhalv10023280m.g, Thhalv10023282m.g, Thhalv10023297m.g,
Thhalv10023300m.g, Thhalv10023419m.g, Thhalv10023538m.g, Thhalv10023555m.g, Thhalv10023564m.g, Thhalv10023576m.g, Thhalv10023587m.g, Thhalv10023638m.g, Thhalv10023780m.g, Thhalv10023831m.g, Thhalv10023875m.g, Thhalv10023936m.g, Thhalv10024030m.g, Thhalv10024088m.g, Thhalv10024124m.g, Thhalv10024177m.g, Thhalv10024259m.g, Thhalv10024285m.g, Thhalv10024308m.g, Thhalv10024351m.g, Thhalv10024427m.g, Thhalv10024473m.g, Thhalv10024484m.g, Thhalv10024517m.g, Thhalv10024539m.g,
Thhalv10024549m.g, Thhalv10024623m.g, Thhalv10024667m.g, Thhalv10024718m.g, Thhalv10024736m.g, Thhalv10024737m.g, Thhalv10024763m.g, Thhalv10024783m.g, Thhalv10024893m.g, Thhalv10025038m.g, Thhalv10025071m.g, Thhalv10025106m.g, Thhalv10025167m.g, Thhalv10025199m.g, Thhalv10025221m.g, Thhalv10025247m.g, Thhalv10025255m.g, Thhalv10025284m.g, Thhalv10025310m.g, Thhalv10025326m.g, Thhalv10025371m.g, Thhalv10025384m.g, Thhalv10025390m.g, Thhalv10025438m.g, Thhalv10025454m.g,
Thhalv10025553m.g, Thhalv10025565m.g, Thhalv10025604m.g, Thhalv10025630m.g, Thhalv10025775m.g, Thhalv10025792m.g, Thhalv10025799m.g, Thhalv10025875m.g, Thhalv10025882m.g, Thhalv10025938m.g, Thhalv10025980m.g, Thhalv10026058m.g, Thhalv10026211m.g, Thhalv10026212m.g, Thhalv10026263m.g, Thhalv10026264m.g, Thhalv10026267m.g, Thhalv10026278m.g, Thhalv10026373m.g, Thhalv10026466m.g, Thhalv10026477m.g, Thhalv10026489m.g, Thhalv10026505m.g, Thhalv10026524m.g, Thhalv10026587m.g,
Thhalv10026695m.g, Thhalv10026898m.g, Thhalv10026920m.g, Thhalv10027119m.g, Thhalv10027173m.g, Thhalv10027188m.g, Thhalv10027254m.g, Thhalv10027585m.g, Thhalv10027603m.g, Thhalv10027682m.g, Thhalv10027690m.g, Thhalv10027716m.g, Thhalv10027809m.g, Thhalv10028140m.g, Thhalv10028175m.g, Thhalv10028219m.g, Thhalv10028267m.g, Thhalv10028282m.g, Thhalv10028407m.g, Thhalv10028430m.g, Thhalv10028440m.g, Thhalv10028495m.g, Thhalv10028503m.g, Thhalv10028630m.g, Thhalv10028650m.g,
Thhalv10028662m.g, Thhalv10028696m.g, Thhalv10028746m.g, Thhalv10028761m.g, Thhalv10028863m.g, Thhalv10028888m.g, Thhalv10028941m.g, Thhalv10029013m.g, Thhalv10029183m.g, Thhalv10029196m.g, Thhalv10029210m.g, Thhalv10029221m.g, Thhalv10029273m.g, Thhalv10029282m.g, Thhalv10029362m.g, Thhalv10029452m.g, Thhalv10029488m.g, Thhalv10029521m.g

Targets with a motif in a conserved element (2223):
Thhalv10019014m.g, Thhalv10020379m.g, Thhalv10020836m.g, Thhalv10002146m.g, Thhalv10006262m.g, Thhalv10023512m.g, Thhalv10004509m.g, Thhalv10013997m.g, Thhalv10016176m.g, Thhalv10004644m.g, Thhalv10026410m.g, Thhalv10014685m.g, Thhalv10003731m.g, Thhalv10022277m.g, Thhalv10002458m.g, Thhalv10000047m.g, Thhalv10003713m.g, Thhalv10003310m.g, Thhalv10021480m.g, Thhalv10022797m.g, Thhalv10024369m.g, Thhalv10028460m.g, Thhalv10008261m.g, Thhalv10029314m.g, Thhalv10025497m.g,
Thhalv10000360m.g, Thhalv10007790m.g, Thhalv10001478m.g, Thhalv10007262m.g, Thhalv10020829m.g, Thhalv10020627m.g, Thhalv10029349m.g, Thhalv10001280m.g, Thhalv10010314m.g, Thhalv10020234m.g, Thhalv10011776m.g, Thhalv10023006m.g, Thhalv10007414m.g, Thhalv10019043m.g, Thhalv10017093m.g, Thhalv10011502m.g, Thhalv10011907m.g, Thhalv10024089m.g, Thhalv10003624m.g, Thhalv10008043m.g, Thhalv10022322m.g, Thhalv10003755m.g, Thhalv10020592m.g, Thhalv10007003m.g, Thhalv10004788m.g,
Thhalv10018763m.g, Thhalv10016270m.g, Thhalv10026328m.g, Thhalv10020193m.g, Thhalv10001338m.g, Thhalv10021721m.g, Thhalv10006612m.g, Thhalv10018171m.g, Thhalv10003841m.g, Thhalv10014183m.g, Thhalv10007952m.g, Thhalv10000024m.g, Thhalv10022031m.g, Thhalv10021175m.g, Thhalv10004361m.g, Thhalv10021298m.g, Thhalv10025660m.g, Thhalv10007008m.g, Thhalv10016656m.g, Thhalv10016841m.g, Thhalv10014025m.g, Thhalv10025798m.g, Thhalv10011484m.g, Thhalv10005792m.g, Thhalv10021215m.g,
Thhalv10007865m.g, Thhalv10010758m.g, Thhalv10017555m.g, Thhalv10020198m.g, Thhalv10014156m.g, Thhalv10019825m.g, Thhalv10001611m.g, Thhalv10010783m.g, Thhalv10006603m.g, Thhalv10023299m.g, Thhalv10016009m.g, Thhalv10017171m.g, Thhalv10029359m.g, Thhalv10019932m.g, Thhalv10026275m.g, Thhalv10028351m.g, Thhalv10004837m.g, Thhalv10008839m.g, Thhalv10006418m.g, Thhalv10025024m.g, Thhalv10019659m.g, Thhalv10010129m.g, Thhalv10024353m.g, Thhalv10020297m.g, Thhalv10010596m.g,
Thhalv10019945m.g, Thhalv10024653m.g, Thhalv10024874m.g, Thhalv10019768m.g, Thhalv10027053m.g, Thhalv10004700m.g, Thhalv10001873m.g, Thhalv10004218m.g, Thhalv10006244m.g, Thhalv10026159m.g, Thhalv10018902m.g, Thhalv10008770m.g, Thhalv10008213m.g, Thhalv10009513m.g, Thhalv10013921m.g, Thhalv10028797m.g, Thhalv10017052m.g, Thhalv10014234m.g, Thhalv10012854m.g, Thhalv10006512m.g, Thhalv10012495m.g, Thhalv10026423m.g, Thhalv10017430m.g, Thhalv10008290m.g, Thhalv10022976m.g,
Thhalv10014822m.g, Thhalv10001379m.g, Thhalv10014638m.g, Thhalv10020397m.g, Thhalv10023530m.g, Thhalv10010082m.g, Thhalv10028831m.g, Thhalv10016277m.g, Thhalv10019277m.g, Thhalv10025781m.g, Thhalv10021537m.g, Thhalv10021475m.g, Thhalv10006746m.g, Thhalv10011259m.g, Thhalv10007065m.g, Thhalv10004704m.g, Thhalv10007843m.g, Thhalv10005120m.g, Thhalv10012769m.g, Thhalv10003627m.g, Thhalv10019122m.g, Thhalv10004093m.g, Thhalv10020856m.g, Thhalv10018738m.g, Thhalv10012728m.g,
Thhalv10004109m.g, Thhalv10023983m.g, Thhalv10013511m.g, Thhalv10027571m.g, Thhalv10029065m.g, Thhalv10024341m.g, Thhalv10016778m.g, Thhalv10000309m.g, Thhalv10021551m.g, Thhalv10022799m.g, Thhalv10014259m.g, Thhalv10008149m.g, Thhalv10014346m.g, Thhalv10000305m.g, Thhalv10012511m.g, Thhalv10007901m.g, Thhalv10007888m.g, Thhalv10004558m.g, Thhalv10007698m.g, Thhalv10023293m.g, Thhalv10023431m.g, Thhalv10000821m.g, Thhalv10025869m.g, Thhalv10020790m.g, Thhalv10010381m.g,
Thhalv10019033m.g, Thhalv10022971m.g, Thhalv10022374m.g, Thhalv10017878m.g, Thhalv10007161m.g, Thhalv10009110m.g, Thhalv10021109m.g, Thhalv10008357m.g, Thhalv10018324m.g, Thhalv10000876m.g, Thhalv10028589m.g, Thhalv10018247m.g, Thhalv10015583m.g, Thhalv10025568m.g, Thhalv10021004m.g, Thhalv10026086m.g, Thhalv10028921m.g, Thhalv10004133m.g, Thhalv10027903m.g, Thhalv10013143m.g, Thhalv10028426m.g, Thhalv10027686m.g, Thhalv10005106m.g, Thhalv10016916m.g, Thhalv10001773m.g,
Thhalv10012563m.g, Thhalv10001695m.g, Thhalv10017123m.g, Thhalv10018427m.g, Thhalv10027955m.g, Thhalv10020453m.g, Thhalv10006218m.g, Thhalv10025961m.g, Thhalv10000232m.g, Thhalv10029523m.g, Thhalv10028413m.g, Thhalv10021448m.g, Thhalv10005015m.g, Thhalv10023651m.g, Thhalv10026857m.g, Thhalv10010122m.g, Thhalv10018318m.g, Thhalv10018147m.g, Thhalv10025160m.g, Thhalv10004706m.g, Thhalv10007345m.g, Thhalv10011685m.g, Thhalv10006183m.g, Thhalv10025608m.g, Thhalv10010960m.g,
Thhalv10000402m.g, Thhalv10004246m.g, Thhalv10018139m.g, Thhalv10013255m.g, Thhalv10025486m.g, Thhalv10014726m.g, Thhalv10023489m.g, Thhalv10012594m.g, Thhalv10001836m.g, Thhalv10010284m.g, Thhalv10028340m.g, Thhalv10004856m.g, Thhalv10013156m.g, Thhalv10025941m.g, Thhalv10014792m.g, Thhalv10021376m.g, Thhalv10001699m.g, Thhalv10012807m.g, Thhalv10002448m.g, Thhalv10019702m.g, Thhalv10006374m.g, Thhalv10026098m.g, Thhalv10029118m.g, Thhalv10023291m.g, Thhalv10027347m.g,
Thhalv10016455m.g, Thhalv10001281m.g, Thhalv10013829m.g, Thhalv10027828m.g, Thhalv10016150m.g, Thhalv10013733m.g, Thhalv10025268m.g, Thhalv10022066m.g, Thhalv10012855m.g, Thhalv10022198m.g, Thhalv10023253m.g, Thhalv10004188m.g, Thhalv10021406m.g, Thhalv10015370m.g, Thhalv10022869m.g, Thhalv10021614m.g, Thhalv10024887m.g, Thhalv10013101m.g, Thhalv10004897m.g, Thhalv10006401m.g, Thhalv10010029m.g, Thhalv10015131m.g, Thhalv10016358m.g, Thhalv10013048m.g, Thhalv10009090m.g,
Thhalv10023275m.g, Thhalv10010278m.g, Thhalv10015445m.g, Thhalv10004271m.g, Thhalv10016893m.g, Thhalv10017050m.g, Thhalv10022588m.g, Thhalv10015304m.g, Thhalv10004991m.g, Thhalv10004508m.g, Thhalv10021390m.g, Thhalv10022193m.g, Thhalv10026828m.g, Thhalv10000780m.g, Thhalv10013690m.g, Thhalv10008197m.g, Thhalv10003297m.g, Thhalv10003687m.g, Thhalv10025886m.g, Thhalv10027253m.g, Thhalv10020551m.g, Thhalv10020270m.g, Thhalv10021333m.g, Thhalv10019284m.g, Thhalv10008611m.g,
Thhalv10008731m.g, Thhalv10007867m.g, Thhalv10004147m.g, Thhalv10021160m.g, Thhalv10006140m.g, Thhalv10012567m.g, Thhalv10010640m.g, Thhalv10020529m.g, Thhalv10029132m.g, Thhalv10028960m.g, Thhalv10013713m.g, Thhalv10007652m.g, Thhalv10026024m.g, Thhalv10015803m.g, Thhalv10022536m.g, Thhalv10000134m.g, Thhalv10008078m.g, Thhalv10024760m.g, Thhalv10025387m.g, Thhalv10008626m.g, Thhalv10013003m.g, Thhalv10001387m.g, Thhalv10006199m.g, Thhalv10004524m.g, Thhalv10015626m.g,
Thhalv10010309m.g, Thhalv10023595m.g, Thhalv10024191m.g, Thhalv10001745m.g, Thhalv10014420m.g, Thhalv10018208m.g, Thhalv10017984m.g, Thhalv10000111m.g, Thhalv10025924m.g, Thhalv10000266m.g, Thhalv10007603m.g, Thhalv10019858m.g, Thhalv10004378m.g, Thhalv10001591m.g, Thhalv10010215m.g, Thhalv10013566m.g, Thhalv10021124m.g, Thhalv10019384m.g, Thhalv10006002m.g, Thhalv10015877m.g, Thhalv10007241m.g, Thhalv10023118m.g, Thhalv10015725m.g, Thhalv10023353m.g, Thhalv10008707m.g,
Thhalv10025806m.g, Thhalv10006867m.g, Thhalv10007923m.g, Thhalv10015039m.g, Thhalv10024921m.g, Thhalv10020393m.g, Thhalv10015971m.g, Thhalv10025369m.g, Thhalv10006991m.g, Thhalv10021042m.g, Thhalv10007857m.g, Thhalv10006776m.g, Thhalv10025901m.g, Thhalv10015384m.g, Thhalv10001241m.g, Thhalv10020287m.g, Thhalv10000167m.g, Thhalv10019064m.g, Thhalv10013006m.g, Thhalv10023393m.g, Thhalv10005288m.g, Thhalv10018851m.g, Thhalv10026139m.g, Thhalv10019077m.g, Thhalv10004063m.g,
Thhalv10014736m.g, Thhalv10006025m.g, Thhalv10012814m.g, Thhalv10016124m.g, Thhalv10012636m.g, Thhalv10008972m.g, Thhalv10008584m.g, Thhalv10024316m.g, Thhalv10001022m.g, Thhalv10012858m.g, Thhalv10000655m.g, Thhalv10012670m.g, Thhalv10010710m.g, Thhalv10016526m.g, Thhalv10010513m.g, Thhalv10004083m.g, Thhalv10026041m.g, Thhalv10021883m.g, Thhalv10004876m.g, Thhalv10023687m.g, Thhalv10027711m.g, Thhalv10024585m.g, Thhalv10020710m.g, Thhalv10018198m.g, Thhalv10007804m.g,
Thhalv10024655m.g, Thhalv10003570m.g, Thhalv10018969m.g, Thhalv10024230m.g, Thhalv10020292m.g, Thhalv10004049m.g, Thhalv10011580m.g, Thhalv10018101m.g, Thhalv10013815m.g, Thhalv10009987m.g, Thhalv10020114m.g, Thhalv10011175m.g, Thhalv10028524m.g, Thhalv10022406m.g, Thhalv10018964m.g, Thhalv10020647m.g, Thhalv10022221m.g, Thhalv10010328m.g, Thhalv10011498m.g, Thhalv10020190m.g, Thhalv10007890m.g, Thhalv10017316m.g, Thhalv10010528m.g, Thhalv10011951m.g, Thhalv10023376m.g,
Thhalv10020733m.g, Thhalv10023448m.g, Thhalv10022826m.g, Thhalv10017277m.g, Thhalv10002438m.g, Thhalv10024672m.g, Thhalv10026521m.g, Thhalv10029004m.g, Thhalv10016511m.g, Thhalv10026644m.g, Thhalv10019574m.g, Thhalv10023737m.g, Thhalv10018522m.g, Thhalv10020354m.g, Thhalv10000412m.g, Thhalv10016467m.g, Thhalv10001784m.g, Thhalv10013114m.g, Thhalv10001019m.g, Thhalv10022499m.g, Thhalv10027257m.g, Thhalv10022809m.g, Thhalv10020803m.g, Thhalv10019343m.g, Thhalv10020901m.g,
Thhalv10016632m.g, Thhalv10007523m.g, Thhalv10024345m.g, Thhalv10007749m.g, Thhalv10013595m.g, Thhalv10021285m.g, Thhalv10024726m.g, Thhalv10026761m.g, Thhalv10018059m.g, Thhalv10025420m.g, Thhalv10015692m.g, Thhalv10011423m.g, Thhalv10008847m.g, Thhalv10018574m.g, Thhalv10014789m.g, Thhalv10011358m.g, Thhalv10020863m.g, Thhalv10014715m.g, Thhalv10025809m.g, Thhalv10025551m.g, Thhalv10026683m.g, Thhalv10008564m.g, Thhalv10009347m.g, Thhalv10010493m.g, Thhalv10017681m.g,
Thhalv10016827m.g, Thhalv10019672m.g, Thhalv10007497m.g, Thhalv10016925m.g, Thhalv10027028m.g, Thhalv10019295m.g, Thhalv10020479m.g, Thhalv10017270m.g, Thhalv10025735m.g, Thhalv10008470m.g, Thhalv10011841m.g, Thhalv10010434m.g, Thhalv10017379m.g, Thhalv10028084m.g, Thhalv10028585m.g, Thhalv10024364m.g, Thhalv10009701m.g, Thhalv10018860m.g, Thhalv10024403m.g, Thhalv10020212m.g, Thhalv10000197m.g, Thhalv10007312m.g, Thhalv10013944m.g, Thhalv10026273m.g, Thhalv10024384m.g,
Thhalv10026579m.g, Thhalv10007722m.g, Thhalv10013465m.g, Thhalv10004881m.g, Thhalv10026127m.g, Thhalv10025320m.g, Thhalv10010043m.g, Thhalv10021627m.g, Thhalv10001505m.g, Thhalv10009185m.g, Thhalv10028004m.g, Thhalv10029239m.g, Thhalv10018480m.g, Thhalv10019056m.g, Thhalv10006694m.g, Thhalv10001557m.g, Thhalv10026322m.g, Thhalv10017458m.g, Thhalv10013880m.g, Thhalv10017322m.g, Thhalv10005372m.g, Thhalv10007844m.g, Thhalv10004444m.g, Thhalv10024454m.g, Thhalv10023722m.g,
Thhalv10010562m.g, Thhalv10019025m.g, Thhalv10026207m.g, Thhalv10005755m.g, Thhalv10010863m.g, Thhalv10006627m.g, Thhalv10003581m.g, Thhalv10022090m.g, Thhalv10027657m.g, Thhalv10002714m.g, Thhalv10010046m.g, Thhalv10008096m.g, Thhalv10001009m.g, Thhalv10004451m.g, Thhalv10006749m.g, Thhalv10011876m.g, Thhalv10011268m.g, Thhalv10026564m.g, Thhalv10007135m.g, Thhalv10018582m.g, Thhalv10000037m.g, Thhalv10025351m.g, Thhalv10008980m.g, Thhalv10003550m.g, Thhalv10014903m.g,
Thhalv10005585m.g, Thhalv10022049m.g, Thhalv10000404m.g, Thhalv10028945m.g, Thhalv10024767m.g, Thhalv10006897m.g, Thhalv10025957m.g, Thhalv10007296m.g, Thhalv10022560m.g, Thhalv10017394m.g, Thhalv10027169m.g, Thhalv10025368m.g, Thhalv10024509m.g, Thhalv10010361m.g, Thhalv10007631m.g, Thhalv10017089m.g, Thhalv10014657m.g, Thhalv10025081m.g, Thhalv10016338m.g, Thhalv10027246m.g, Thhalv10005826m.g, Thhalv10028785m.g, Thhalv10018665m.g, Thhalv10029025m.g, Thhalv10007601m.g,
Thhalv10005862m.g, Thhalv10009905m.g, Thhalv10013225m.g, Thhalv10014397m.g, Thhalv10008917m.g, Thhalv10019564m.g, Thhalv10028410m.g, Thhalv10017204m.g, Thhalv10022430m.g, Thhalv10014514m.g, Thhalv10000868m.g, Thhalv10013211m.g, Thhalv10025668m.g, Thhalv10010708m.g, Thhalv10012882m.g, Thhalv10005776m.g, Thhalv10007551m.g, Thhalv10013336m.g, Thhalv10028841m.g, Thhalv10014852m.g, Thhalv10006806m.g, Thhalv10009878m.g, Thhalv10025632m.g, Thhalv10014428m.g, Thhalv10024806m.g,
Thhalv10018992m.g, Thhalv10001571m.g, Thhalv10009086m.g, Thhalv10006946m.g, Thhalv10022143m.g, Thhalv10018411m.g, Thhalv10008625m.g, Thhalv10024310m.g, Thhalv10029130m.g, Thhalv10025815m.g, Thhalv10007295m.g, Thhalv10008345m.g, Thhalv10000055m.g, Thhalv10029000m.g, Thhalv10001655m.g, Thhalv10012833m.g, Thhalv10014388m.g, Thhalv10012412m.g, Thhalv10018336m.g, Thhalv10005532m.g, Thhalv10018698m.g, Thhalv10006410m.g, Thhalv10026387m.g, Thhalv10016084m.g, Thhalv10021708m.g,
Thhalv10012450m.g, Thhalv10007534m.g, Thhalv10010976m.g, Thhalv10012680m.g, Thhalv10000741m.g, Thhalv10019352m.g, Thhalv10018368m.g, Thhalv10011770m.g, Thhalv10024754m.g, Thhalv10010109m.g, Thhalv10028843m.g, Thhalv10026450m.g, Thhalv10025193m.g, Thhalv10001690m.g, Thhalv10014982m.g, Thhalv10011795m.g, Thhalv10024934m.g, Thhalv10018853m.g, Thhalv10018133m.g, Thhalv10025444m.g, Thhalv10026065m.g, Thhalv10007659m.g, Thhalv10018588m.g, Thhalv10011695m.g, Thhalv10007972m.g,
Thhalv10020618m.g, Thhalv10009642m.g, Thhalv10007626m.g, Thhalv10020108m.g, Thhalv10002605m.g, Thhalv10015946m.g, Thhalv10021284m.g, Thhalv10020752m.g, Thhalv10020629m.g, Thhalv10005156m.g, Thhalv10012564m.g, Thhalv10018892m.g, Thhalv10016003m.g, Thhalv10001333m.g, Thhalv10016016m.g, Thhalv10012748m.g, Thhalv10014570m.g, Thhalv10022000m.g, Thhalv10020541m.g, Thhalv10026038m.g, Thhalv10015997m.g, Thhalv10010856m.g, Thhalv10009078m.g, Thhalv10020294m.g, Thhalv10027663m.g,
Thhalv10001926m.g, Thhalv10028702m.g, Thhalv10029342m.g, Thhalv10025652m.g, Thhalv10011737m.g, Thhalv10024196m.g, Thhalv10021848m.g, Thhalv10022891m.g, Thhalv10004620m.g, Thhalv10012871m.g, Thhalv10019148m.g, Thhalv10024272m.g, Thhalv10018154m.g, Thhalv10014820m.g, Thhalv10025080m.g, Thhalv10001662m.g, Thhalv10024618m.g, Thhalv10018376m.g, Thhalv10012946m.g, Thhalv10005026m.g, Thhalv10018148m.g, Thhalv10005318m.g, Thhalv10005764m.g, Thhalv10027993m.g, Thhalv10000464m.g,
Thhalv10012317m.g, Thhalv10012278m.g, Thhalv10005714m.g, Thhalv10022653m.g, Thhalv10010525m.g, Thhalv10021466m.g, Thhalv10008233m.g, Thhalv10024382m.g, Thhalv10004812m.g, Thhalv10026684m.g, Thhalv10003574m.g, Thhalv10004986m.g, Thhalv10007645m.g, Thhalv10026357m.g, Thhalv10027352m.g, Thhalv10029375m.g, Thhalv10024846m.g, Thhalv10003818m.g, Thhalv10024498m.g, Thhalv10017308m.g, Thhalv10007305m.g, Thhalv10022531m.g, Thhalv10005242m.g, Thhalv10002503m.g, Thhalv10020361m.g,
Thhalv10023243m.g, Thhalv10014621m.g, Thhalv10008612m.g, Thhalv10022323m.g, Thhalv10017567m.g, Thhalv10011172m.g, Thhalv10009308m.g, Thhalv10020762m.g, Thhalv10003730m.g, Thhalv10000858m.g, Thhalv10012398m.g, Thhalv10011434m.g, Thhalv10003635m.g, Thhalv10006450m.g, Thhalv10023654m.g, Thhalv10027395m.g, Thhalv10024236m.g, Thhalv10010024m.g, Thhalv10003531m.g, Thhalv10009916m.g, Thhalv10005846m.g, Thhalv10002991m.g, Thhalv10000221m.g, Thhalv10027731m.g, Thhalv10002560m.g,
Thhalv10015850m.g, Thhalv10014142m.g, Thhalv10013602m.g, Thhalv10028992m.g, Thhalv10018032m.g, Thhalv10002308m.g, Thhalv10027272m.g, Thhalv10011477m.g, Thhalv10021828m.g, Thhalv10014348m.g, Thhalv10025673m.g, Thhalv10003561m.g, Thhalv10011408m.g, Thhalv10013078m.g, Thhalv10005476m.g, Thhalv10011731m.g, Thhalv10024984m.g, Thhalv10024251m.g, Thhalv10004518m.g, Thhalv10011678m.g, Thhalv10011214m.g, Thhalv10001292m.g, Thhalv10010929m.g, Thhalv10024768m.g, Thhalv10022414m.g,
Thhalv10024915m.g, Thhalv10007704m.g, Thhalv10018461m.g, Thhalv10008397m.g, Thhalv10009168m.g, Thhalv10024411m.g, Thhalv10003083m.g, Thhalv10006453m.g, Thhalv10016030m.g, Thhalv10005223m.g, Thhalv10013403m.g, Thhalv10021271m.g, Thhalv10027057m.g, Thhalv10003311m.g, Thhalv10003215m.g, Thhalv10017027m.g, Thhalv10022081m.g, Thhalv10017746m.g, Thhalv10016052m.g, Thhalv10027136m.g, Thhalv10019648m.g, Thhalv10025489m.g, Thhalv10028432m.g, Thhalv10025554m.g, Thhalv10014150m.g,
Thhalv10016890m.g, Thhalv10017181m.g, Thhalv10012649m.g, Thhalv10012576m.g, Thhalv10011616m.g, Thhalv10001980m.g, Thhalv10001291m.g, Thhalv10020306m.g, Thhalv10021612m.g, Thhalv10024461m.g, Thhalv10012440m.g, Thhalv10023496m.g, Thhalv10016704m.g, Thhalv10005311m.g, Thhalv10000073m.g, Thhalv10012585m.g, Thhalv10000215m.g, Thhalv10003727m.g, Thhalv10004330m.g, Thhalv10026045m.g, Thhalv10009027m.g, Thhalv10012753m.g, Thhalv10025487m.g, Thhalv10004473m.g, Thhalv10006494m.g
